Organism: Duganella flavida. Proteins placed by automatic annotation (unreviewed entries).

Sub-pathway: UDP-N-acetyl-alpha-D-glucosamine from N-acetyl-alpha-D-glucosamine 1-phosphate
Step 1 of 1: UDP-N-acetylglucosamine diphosphorylase (EC 2.7.7.23); glucosamine-1-phosphate N-acetyltransferase (EC 2.3.1.157). Genes: glmU (GTP46_09550, A0A6L8K8I6)
  N-acetyl-alpha-D-glucosamine 1-phosphate + UTP + H(+) = UDP-N-acetyl-alpha-D-glucosamine + diphosphate [RHEA:13509]
  alpha-D-glucosamine 1-phosphate + acetyl-CoA = N-acetyl-alpha-D-glucosamine 1-phosphate + CoA + H(+) [RHEA:13725]

Pathway: UDP-N-acetyl-alpha-D-glucosamine biosynthesis (nucleotide-sugar biosynthesis) in Duganella flavida.
